Molybdopterin biosynthesis in Aureococcus anophagefferens

Class: Cofactor biosynthesis. Proteins placed by automatic annotation (unreviewed entries).

Member: molybdopterin molybdotransferase (EC 2.10.1.1); molybdopterin adenylyltransferase (EC 2.7.7.75). Genes: AURANDRAFT_19802 (F0XYA2)
  adenylyl-molybdopterin + molybdate = Mo-molybdopterin + AMP + H(+) [RHEA:35047]
  molybdopterin + ATP + H(+) = adenylyl-molybdopterin + diphosphate [RHEA:31331]
Member: GTP 3',8-cyclase (EC 4.1.99.22). Genes: AURANDRAFT_37684 (F0YB54)
  GTP + AH2 + S-adenosyl-L-methionine = (8S)-3',8-cyclo-7,8-dihydroguanosine 5'-triphosphate + 5'-deoxyadenosine + L-methionine + A + H(+) [RHEA:49576]
Member: cyclic pyranopterin monophosphate synthase (EC 4.6.1.17). Genes: AURANDRAFT_29248 (F0YF02)
  (8S)-3',8-cyclo-7,8-dihydroguanosine 5'-triphosphate = cyclic pyranopterin phosphate + diphosphate [RHEA:49580]
